Organism: Nocardioides JS614, genome GCF_000015265.1 (Actinomycetota); 8 of 12 orthologous groups of one pathway present.

- ribA, GTP cyclohydrolase II (COG0807; EC 3.5.4.25): NOCA_RS05800 (WP_011754338.1, 215 aa), NOCA_RS09930 (WP_011755144.1, 200 aa), NOCA_RS13870 (WP_011755894.1, 426 aa)
  GTP + 4 H2O = 2,5-diamino-6-hydroxy-4-(5-phosphoribosylamino)-pyrimidine + formate + 2 phosphate + 3 H(+)
- RibD1, Diaminohydroxyphosphoribosylaminopyrimidine deaminase (COG0117; EC 3.5.4.26): NOCA_RS13860 (WP_041546545.1, 355 aa)
  2,5-diamino-6-hydroxy-4-(5-phosphoribosylamino)-pyrimidine + H2O + H(+) = 5-amino-6-(5-phospho-D-ribosylamino)uracil + NH4(+)
- RibD2, 5-amino-6-(5-phosphoribosylamino)uracil reductase (COG1985; EC 1.1.1.193): NOCA_RS09925 (WP_011755143.1, 231 aa), NOCA_RS13860 (WP_041546545.1, 355 aa), NOCA_RS22485 (WP_011757580.1, 230 aa)
  5-amino-6-(5-phospho-D-ribitylamino)uracil + NADP(+) = 5-amino-6-(5-phospho-D-ribosylamino)uracil + NADPH + H(+)
- RibB, 3,4-dihydroxy-2-butanone 4-phosphate synthase (COG0108; EC 4.1.99.12): NOCA_RS13870 (WP_011755894.1, 426 aa)
  D-ribulose 5-phosphate = (2S)-2-hydroxy-3-oxobutyl phosphate + formate + H(+)
- RibE, 6,7-dimethyl-8-ribityllumazine synthase (COG0054; EC 2.5.1.78): NOCA_RS13875 (WP_011755895.1, 161 aa)
  (2S)-2-hydroxy-3-oxobutyl phosphate + 5-amino-6-(D-ribitylamino)uracil = 6,7-dimethyl-8-(1-D-ribityl)lumazine + phosphate + 2 H2O + H(+)
- RibC, Riboflavin synthase (COG0307; EC 2.5.1.9): NOCA_RS13865 (WP_011755893.1, 217 aa)
  2 6,7-dimethyl-8-(1-D-ribityl)lumazine + H(+) = 5-amino-6-(D-ribitylamino)uracil + riboflavin
- RibF1, FAD synthase (COG0196; EC 2.7.7.2): NOCA_RS17625 (WP_011756623.1, 310 aa)
  FMN + ATP + H(+) = FAD + diphosphate
- RibL, FAD synthase (COG0615; EC 2.7.7.2): NOCA_RS09965 (WP_011755151.1, 132 aa)
  FMN + ATP + H(+) = FAD + diphosphate
Not found in this genome: gch3 (COG2429), ArfB (COG1402), RibCA (COG1731), RifK (COG1339)

Pathway or system: Riboflavin/FAD biosynthesis.
